EMBL GEMs Auraticoccus monumenti MON 2 2: Cysteine Metabolism
Organism: Auraticoccus monumenti MON 2 2
12 reactions and 13 genes.
The model file names no subsystems; reactions are grouped by the subsystem or pathway that their identifiers have in BiGG, VMH, KEGG or MetaCyc, so a group may be only a fragment of its pathway.

1. Alanyl aminopeptidase (cys-gly) (AMPTASECG), EC 3.4.13.18
   Cys-Gly + H2O => L-Cysteine + Glycine  (cytosol)
   Genes: WP_090595985.1 or WP_090597096.1

2. Cysteine synthase  Thiosulfate (AHSERL4), EC 2.5.1.47, 2.5.1.49, 4.2.99.8
   O-Acetyl-L-serine + Reduced thioredoxin + Thiosulfate <=> Acetate + L-Cysteine + H+ + Sulfite + Oxidized thioredoxin  (cytosol)
   Genes: WP_090592420.1

3. Cysteine Desulfhydrase (CYSDS), EC 4.4.1.8
   L-Cysteine + H2O => Hydrogen sulfide + Ammonium + Pyruvate  (cytosol)
   Genes: WP_090592701.1

4. Cysteine synthase (CYSS), EC 2.5.1.65
   O-Acetyl-L-serine + Hydrogen sulfide => Acetate + L-Cysteine + H+  (cytosol)
   Genes: WP_090592420.1

5. Cysteine synthase (CYSS_2), EC 2.5.1.47, 2.5.1.65
   O-Acetyl-L-serine + Hydrogen sulfide => Acetate + L-Cysteine  (cytosol)
   Genes: WP_090592420.1

6. Sulfite reductase  NADPH2 (SULR), EC 1.8.1.2
   5 H+ + 3 NADPH + Sulfite => 3 H2O + Hydrogen sulfide + 3 NADP+  (cytosol)

7. Sulfate adenyltransferase (SADT2), EC 2.7.7.4
   ATP + GTP + H2O + Sulfate => Adenosine 5'-phosphosulfate + GDP + Phosphate + Diphosphate  (cytosol)
   Genes: WP_090592200.1 or (WP_090593453.1 and WP_090593457.1)

8. Adenylyl-sulfate kinase (ADSK), EC 2.7.1.25
   Adenosine 5'-phosphosulfate + ATP => ADP + H+ + 3'-Phosphoadenylyl sulfate  (cytosol)
   Genes: WP_090589438.1 or (WP_090593453.1 and WP_090593457.1)

9. Phosphoadenylyl-sulfate reductase (thioredoxin) (PAPSR), EC 1.8.4.8
   3'-Phosphoadenylyl sulfate + Reduced thioredoxin => 2 H+ + Adenosine 3',5'-bisphosphate + Sulfite + Oxidized thioredoxin  (cytosol)
   Genes: WP_090589491.1 or WP_090590896.1 or WP_090593450.1

10. 3',5'-bisphosphate nucleotidase (BPNT), EC 3.1.3.7
   H2O + Adenosine 3',5'-bisphosphate => AMP + Phosphate  (cytosol)

11. Serine O-acetyltransferase (SERAT), EC 2.3.1.30
   Acetyl-CoA + L-Serine <=> O-Acetyl-L-serine + CoA  (cytosol)
   Genes: WP_090592418.1

12. O-acetyl-L-serine sulfhydrylase (SLCYSS), EC 2.5.1.47
   O-Acetyl-L-serine + Thiosulfate => Acetate + S-Sulfo-L-cysteine  (cytosol)
   Genes: WP_090592420.1 or WP_090594337.1